One subsystem of AGORA2 Christensenella timonensis DSM 102800, a genome-scale metabolic model of Christensenella timonensis DSM 102800, version 2.01: 15 reactions and 14 genes.

1. 1-deoxy-D-xylulose 5-phosphate synthase, EC 4.1.3.37
   Glyceraldehyde 3-phosphate + H+ + Pyruvate -> CO2 + 1-deoxy-D-xylulose 5-phosphate  (cytosol)

2. 1-deoxy-D-xylulose reductoisomerase, reversible, EC 1.1.1.267
   1-deoxy-D-xylulose 5-phosphate + H+ + NADPH <-> 2-C-methyl-D-erythritol 4-phosphate + NADP+  (cytosol)
   Genes: BN6471_RS08015

3. 2-C-methyl-D-erythritol 4-phosphate cytidylyltransferase, EC 2.7.7.60
   2-C-methyl-D-erythritol 4-phosphate + CTP + H+ -> 4-(cytidine 5-diphospho)-2-C-methyl-D-erythritol + Diphosphate  (cytosol)

4. 4-(cytidine 5-diphospho)-2-C-methyl-D-erythritol kinase, EC 2.7.1.148
   4-(cytidine 5-diphospho)-2-C-methyl-D-erythritol + ATP -> 2-phospho-4-(cytidine 5-diphospho)-2-C-methyl-D-erythritol + ADP + H+  (cytosol)
   Genes: BN6471_RS01700

5. 2-C-methyl-D-erythritol 2,4-cyclodiphosphate synthase, EC 4.6.1.12
   2-phospho-4-(cytidine 5-diphospho)-2-C-methyl-D-erythritol -> 2-C-methyl-D-erythritol 2,4-cyclodiphosphate + CMP  (cytosol)
   Genes: BN6471_RS11490

6. (E)-4-hydroxy-3-methylbut-2-en-1-yl-diphosphate:oxidized ferredoxin oxidoreductase (hydrating)
   2-C-methyl-D-erythritol 2,4-cyclodiphosphate + 2 Reduced ferredoxin + 2 H+ -> 2 Oxidized ferredoxin + 1-hydroxy-2-methyl-2-(E)-butenyl 4-diphosphate + H2O  (cytosol)

7. 4-hydroxy-3-methylbut-2-enyl diphosphate reductase (NADP), reversible, EC 1.17.1.2
   1-hydroxy-2-methyl-2-(E)-butenyl 4-diphosphate + H+ + NADPH <-> Dimethylallyl diphosphate + H2O + NADP+  (cytosol)

8. isopentenyl-diphosphateNAD(P)+ oxidoreductase, EC 1.17.1.2
   1-hydroxy-2-methyl-2-(E)-butenyl 4-diphosphate + H+ + NADPH -> H2O + Isopentenyl diphosphate + NADP+  (cytosol)

9. geranylgeranyltranstransferase, EC 2.5.1.81
   2-trans,6-trans,10-trans-geranylgeranyl diphosphate(3-) + Isopentenyl diphosphate -> all-trans-Pentaprenyl diphosphate + Diphosphate  (cytosol)
   Genes: BN6471_RS03560

10. trans-pentaprenyltranstransferase, EC 2.5.1.90
   Isopentenyl diphosphate + all-trans-Pentaprenyl diphosphate -> all-trans-Hexaprenyl diphosphate + Diphosphate  (cytosol)
   Genes: BN6471_RS03560

11. trans-hexaprenyltranstransferase, EC 2.5.1.30
   all-trans-Hexaprenyl diphosphate + Isopentenyl diphosphate -> all-trans-Heptaprenyl diphosphate + Diphosphate  (cytosol)
   Genes: BN6471_RS03560

12. all-trans-Heptaprenyltransferase, EC 2.5.1.90
   all-trans-Heptaprenyl diphosphate + Isopentenyl diphosphate -> all-trans-Octaprenyl diphosphate + Diphosphate  (cytosol)

13. di-trans,poly-cis-Decaprenyl-diphosphate:isopentenyl-diphosphate, EC 2.5.1.31
   7 Isopentenyl diphosphate + trans,trans,cis-Geranylgeranyl diphosphate -> 7 Diphosphate + Undecaprenyl diphosphate  (cytosol)

14. prenyl transferase, EC 2.5.1.30
   Farnesyl diphosphate + 4 Isopentenyl diphosphate -> all-trans-Heptaprenyl diphosphate + 4 Diphosphate  (cytosol)
   Genes: BN6471_RS03560

15. 1-Deoxy-D-xylulose kinase, EC 2.7.1
   ATP + 1-deoxy-D-xylulose -> ADP + 1-deoxy-D-xylulose 5-phosphate + H+  (cytosol)
   Genes: BN6471_RS04855 or BN6471_RS05975 or BN6471_RS00695 or BN6471_RS00200 or BN6471_RS07475 or BN6471_RS02620 or BN6471_RS03975 or BN6471_RS03130 or BN6471_RS02230 or BN6471_RS00720

Subsystem: Terpenoid backbone biosynthesis